Glycine, serine and threonine metabolism in unclassified Blautia (metagenomic species pangenome msp_1041)
Subsystem of Gut microbiome atlas model msp_1041, a genome-scale metabolic model of unclassified Blautia (metagenomic species pangenome msp_1041). It holds 17 reactions.
The model file names no subsystems; reactions are grouped by the subsystem or pathway that their identifiers have in BiGG, VMH, KEGG or MetaCyc, so a group may be only a fragment of its pathway.

reaction | equation | compartment | EC | gene rule | PMID
ATP:L-aspartate 4-phosphotransferase | ATP + L-Aspartate + H+ ⇌ ADP + 4-Phospho-L-aspartate | cytosol | 2.7.2.4 | - | -
L-Aspartate-4-semialdehyde:NADP+ oxidoreductase (phosphorylating) | NADP + Phosphate + L-Aspartate4-semialdehyde ⇌ NADPH + 4-Phospho-L-aspartate | cytosol | 1.2.1.11 | - | -
Sarcosine:oxygen oxidoreductase (demethylating) | H2O + O2 + Sarcosine → H2O2 + Glycine + Formaldehyde | cytosol | 1.5.3.1 | - | -
Glycine:2-oxoglutarate aminotransferase | 2-Oxoglutarate + Glycine ⇌ L-Glutamate + Glyoxalate | cytosol | 2.6.1.4 | - | -
3-Phosphoserine:2-oxoglutarate aminotransferase | 2-Oxoglutarate + phosphoserine ⇌ L-Glutamate + 3-Phosphonooxypyruvate | cytosol | 2.6.1.52 | - | -
L-2,4-diaminobutyrate:2-oxoglutarate 4-aminotransferase | L-Glutamate + L-Aspartate4-semialdehyde ⇌ 2-Oxoglutarate + L-2,4-Diaminobutyrate | cytosol | 2.6.1.76 | - | -
L-2,4-diaminobutanoate carboxy-lyase | H+ + L-2,4-Diaminobutyrate → CO2 + 1,3-Propanediamine | cytosol | 4.1.1.86 | - | -
3-Phospho-D-glycerate:NAD+ 2-oxidoreductase | NADH + H+ + 3-Phosphonooxypyruvate → NAD + 3-Phosphoglycerate | cytosol | 1.1.1.95 | - | -
L-Threonine acetaldehyde-lyase | Glycine + Acetaldehyde → L-Threonine | cytosol | 4.1.2.5 | - | -
L-threonine ammonia-lyase | L-Threonine → NH3 + 2-Oxobutyrate | cytosol | 4.3.1.19 | - | -
L-Cystathionine Lysteine-lyase (deaminating) | H2O + Cystathionine ⇌ NH3 + L-Cysteine + 2-Oxobutyrate | cytosol | 4.4.1.1 | - | -
5,10-Methylenetetrahydrofolate:glycine hydroxymethyltransferase | H2O + Glycine + 5-10-Methylenetetrahydrofolate ⇌ L-Serine + Tetrahydrofolate | cytosol | 2.1.2.1 | - | -
L-serine ammonia-lyase | L-Serine → NH3 + Pyruvate | cytosol | 4.2.1.13, 4.3.1.15, 4.3.1.17, 4.3.1.19 | - | -
L-Serine hydro-lyase (adding indoleglycerol-phosphate) | L-Serine + Indoleglycerol phosphate → H2O + L-Tryptophan + Glyceraldehyde3-phosphate | cytosol | 4.2.1.20 | - | -
L-Threonine:NAD+ oxidoreductase | NADH + H+ + L-2-Amino-acetoacetate → NAD + L-Threonine | cytosol | 1.1.1.103 | - | -
O-Phospho-L-homoserine phospho-lyase (adding water) | H2O + O-Phospho-L-homoserine → Phosphate + H+ + L-Threonine | cytosol | 4.2.3.1, 4.2.99.2 | - | -
L-Allothreonine acetaldehyde-lyase | L-Allothreonine → Glycine + Acetaldehyde | cytosol | 4.1.2.5 | - | -